folate transformations II

Organism: Brassica oleracea var. oleracea
Source: Boleracea_oleraceaCyc enzyme list, placed on PMN pathways by enzyme name (computationally predicted pathway/genome database)

Reactions in order:
1. L-serine + a tetrahydrofolate <=> glycine + a 5,10-methylenetetrahydrofolate + H2O (EC 2.1.2.1; GLYOHMETRANS-RXN)
   enzyme: 5,10-methylenetetrahydrofolate:glycine hydroxymethyltransferase, encoded by Bo1g010350, Bo1g003290, Bo3g153100, Bo6g094350, Bo9g032680, Bo8g071260, Bo9g095570, Bo4g129530, Bo7g118820, Bo4g130960, Bo1g033080, Bo8g025610, Bo3g172380, Bo5g035090, Bo6g112870, Bo1g005150, Bo8g023120
   follows step 3, 6
2. a 5,10-methylenetetrahydrofolate + dUMP => dTMP + a 7,8-dihydrofolate (EC 2.1.1.45; THYMIDYLATESYN-RXN)
   enzyme: thymidylate synthase, encoded by Bo1g007160, Bo7g116910, Bo3g090180, Bo3g042380
   follows step 4
3. a 7,8-dihydrofolate + NADPH + H+ => a tetrahydrofolate + NADP+ (EC 1.5.1.3; DIHYDROFOLATEREDUCT-RXN)
   enzyme: dihydrofolate reductase, encoded by Bo1g007160, Bo00615s050, Bo7g116910, Bo3g090180, Bo1g038940, Bo3g042380
4. glycine + a tetrahydrofolate + NAD+ => a 5,10-methylenetetrahydrofolate + ammonium + CO2 + NADH (EC 1.4.1.27; GCVMULTI-RXN)
   enzyme: gcv system, encoded by Bo4g039010, Bo4g183090, Bo3g028190
   follows step 6
5. a 5,10-methylenetetrahydrofolate + H+ + NADH => a 5-methyltetrahydrofolate + NAD+ (EC 1.5.1.20; 1.5.1.20-RXN)
   enzyme: 5,10-methylenetetrahydrofolate reductase, encoded by Bo6g076760, Bo02219s010, Bo4g194840, Bo4g021320
   follows step 1
6. L-homocysteine + a 5-methyltetrahydrofolate => L-methionine + a tetrahydrofolate (EC 2.1.1.13; HOMOCYSMETB12-RXN)
   enzyme: methionine synthase, encoded by Bo9g150140, Bo3g015480
7. a tetrahydrofolate + ATP + formate <=> an N10-formyltetrahydrofolate + ADP + phosphate (EC 6.3.4.3; FORMATETHFLIG-RXN)
   enzyme: formate:tetrahydropteroylpolyglutamate ligase, encoded by Bo5g079940, Bo6g022250
8. a 5,10-methylenetetrahydrofolate + NADP+ <=> a 5,10-methenyltetrahydrofolate + NADPH (EC 1.5.1.5; METHYLENETHFDEHYDROG-NADP-RXN)
   enzyme: methylenetetrahydrofolate dehydrogenase, encoded by Bo5g133510, Bo3g064870, Bo1g139450, Bo8g082770, Bo02178s010, Bo9g002430, Bo3g052170, Bo4g187720
   follows step 1, 4
9. a (6S)-5-formyltetrahydrofolate + ATP => a 5,10-methenyltetrahydrofolate + ADP + phosphate (EC 6.3.3.2; 5-FORMYL-THF-CYCLO-LIGASE-RXN)
   enzyme: 5-formyltetrahydrofolate cyclo-ligase, encoded by Bo9g169110, Bo2g011050, Bo8g102180
   follows step 10
10. a 5,10-methenyltetrahydrofolate + H2O => a (6S)-5-formyltetrahydrofolate + H+ (RXN-6321)
   no enzyme is linked to this step in the database
   follows step 8
11. a 5,10-methenyltetrahydrofolate + H2O <=> an N10-formyltetrahydrofolate + H+ (EC 3.5.4.9; METHENYLTHFCYCLOHYDRO-RXN)
   enzyme: methenyltetrahydrofolate cyclohydrolase, encoded by Bo5g133510, Bo3g064870, Bo1g139450, Bo8g082770, Bo02178s010, Bo9g002430, Bo3g052170, Bo4g187720
   follows step 9, 8

Genes (45): Bo1g010350, Bo1g003290, Bo3g153100, Bo6g094350, Bo9g032680, Bo8g071260, Bo9g095570, Bo4g129530, Bo7g118820, Bo4g130960, Bo1g033080, Bo8g025610, Bo3g172380, Bo5g035090, Bo6g112870, Bo1g005150, Bo8g023120, Bo1g007160, Bo7g116910, Bo3g090180, Bo3g042380, Bo00615s050, Bo1g038940, Bo4g039010, Bo4g183090, Bo3g028190, Bo6g076760, Bo02219s010, Bo4g194840, Bo4g021320, Bo9g150140, Bo3g015480, Bo5g079940, Bo6g022250, Bo5g133510, Bo3g064870, Bo1g139450, Bo8g082770, Bo02178s010, Bo9g002430, Bo3g052170, Bo4g187720, Bo9g169110, Bo2g011050, Bo8g102180

Identifier: PWY-3841
Pathway class: Folate Transformations
Evidence in the reference record: computational

Summary (from the reference record of this pathway):
General information: The formation of the formyl and methyl derivatives of tetrahydrofolate (vitamin B9) (tetrahydrofolate biosynthesis II) directly involved in or representing sidesteps of the biosynthesis of this vital cofactors [PMID 9190084] [PMID 10785666] is displayed in this pathway. Folates are involved in a wide range of key metabolic functions in plants [PMID 11960743] [PMID 12644692] mediating fluxes through C1-pathways with a high demand for methylated compounds such as secondary metabolites [PMID 11337394]. Plants prefer the polyglutamylated forms of folates (compare folate polyglutamylation, folate polyglutamylation II) since the turnover rate of those compounds is markedly increased [PMID 9190084] and meets the high demands for folates as observed in plants [PMID 11960743]. In addition the conjugated forms of folate facilitate the retention of the vitamin within the cell and its subcellular compartments [PMID 1916088]. The plant enzymes involved in this pathway, although essentially catalyzing the same steps, have been found to differ in many regards from their bacterial counterparts [PMID 9190084] [PMID 14745019] [PMID 15500462]. Special information: Folates are tripartite molecules and are made up of pterin, p-aminobenzoate (pPABA) and glutamate moieties. The one-carbon units are either attached to the N-5 of the pterin moietie, to the N-10 of the pPAPA moiety or are brigded in between those two (e.g. 5,10-methenyl or methylene-THF). The different forms of folates are jointly connected and easily convertible into each other through a tight network of reactions (folate transformations I). Most of the enzymes have been identified in plants but some of them such as the formyltetrahydrofolate deformylase, presumably involved in the mutual conversion of tetrahydrofolate and its 10-formyl derivative remain to be demonstrated. Among the many folates (6S)-5-formyl-tetrahydrofolate mono-L-glutamate is the most enigmatic compound involved in the folate biosynthesis. (6S)-5-formyl-tetrahydrofolate mono-L-glutamate is the only folate derivative that does not serve as a cofactor in the C1-metabolism, but it is the most frequent and stable form of folates found in plants [PMID 8480361]. Moreover, (6S)-5-formyl-tetrahydrofolate mono-L-glutamate is known to inhibit most of the folate dependent enzymes at physiological concentrations. The biological role of this compound is still poorly understood but it has been discussed as factor involved in the regulation of essential biosynthetic steps such as the formation of serine during photorespiration [PMID 15888445] [PMID 12207015]. The complete set of folate enzymes is only present in mitochondria. However, the recent discovery that folylpolyglutamate synthases are present in cytosol, mitochondria and plastids with each of them encoded by a different gene in Arabidopsis thaliana [PMID 11752472] points to the fact that at least parts of the pathway can be carried out independently in those compartments. Interestingly, the enzyme hydrolyzing the polyglutamylated folates (γ-glutamyl hydrolase) has been found to be an extracellular enzyme in plants [PMID 8912628]. Consequently, the transport and exact conversion of folates and their derivatives within the different cell compartments and their regulation pattern remains to be clarified before successfully attempting the endeavor to genetically engineer this pathway.
